Organism: Alkalicoccus daliensis. Proteins placed by automatic annotation (unreviewed entries).

Other members. Genes: SAMN04488053_108132 (A0A1H0HKQ4)

Pathway: xylan degradation (glycan degradation) in Alkalicoccus daliensis.
